Organism: Populus alba x Populus glandulosa

Ligands in cell-cell communication lists:
1. Pag.A06G000308.1.v3.1: listed by PlantPhoneDB; from orthologs
2. Pag.A08G001129.2.v3.1: listed by PlantPhoneDB; from orthologs
3. Pag.A08G001129.3.v3.1: listed by PlantPhoneDB; from orthologs
4. Pag.B06G000208.1.v3.1: listed by PlantPhoneDB; from orthologs
5. Pag.B08G001074.4.v3.1: listed by PlantPhoneDB; from orthologs

Receptor: Pag.A02G000279.1.v3.1